A KEGG organism pathway
Organism: Paenibacillus elgii (Prokaryotes > Bacteria > Bacilli > Paenibacillus)
Derived from the reference map by orthology, which does not show that the pathway is active here.
Only part of this genome's gene assignments is listed here.

## Interactions and regulation (reference wiring, genes placed by orthology)
  pfkB is linked to beta-D-Fructose 1,6-bisphosphate (relation type not given).

## Genes
  pfkB (ACJ7K1_16320): 1-phosphofructokinase [K00882; EC 2.7.1.56]
  ptsP (ACJ7K1_06980): phosphoenolpyruvate-protein phosphotransferase (PTS system enzyme I) [K08483; EC 2.7.3.9]
  ptsP (ACJ7K1_15285): phosphoenolpyruvate-protein phosphotransferase (PTS system enzyme I) [K08483; EC 2.7.3.9]
  ptsP (ACJ7K1_16300): phosphoenolpyruvate-protein phosphotransferase (PTS system enzyme I) [K08483; EC 2.7.3.9]
  ptsP (ACJ7K1_19580): phosphoenolpyruvate-protein phosphotransferase (PTS system enzyme I) [K08483; EC 2.7.3.9]

This pathway is Phosphotransferase system (PTS) - Paenibacillus elgii.
KEGG pathway pelg02060
Class: Environmental Information Processing > Membrane transport
